Organism: Nipponia nippon. Proteins placed by automatic annotation (unreviewed entries).

Member: diphthine--ammonia ligase (EC 6.3.1.14). Genes: Y956_02710 (A0A091VCD3)
  diphthine-[translation elongation factor 2] + NH4(+) + ATP = diphthamide-[translation elongation factor 2] + AMP + diphosphate + H(+) [RHEA:19753]
Member: diphthine methyl ester synthase (EC 2.1.1.314). Genes: Y956_14070 (A0A091VCH8)
  2-[(3S)-amino-3-carboxypropyl]-L-histidyl-[translation elongation factor 2] + 4 S-adenosyl-L-methionine = diphthine methyl ester-[translation elongation factor 2] + 4 S-adenosyl-L-homocysteine + 3 H(+) [RHEA:42652]
Other members. Genes: Y956_13937 (A0A091WFB1)

Pathway: peptidyl-diphthamide biosynthesis (protein modification) in Nipponia nippon.
